D-alanine biosynthesis in Cognatilysobacter lacus

Class: Amino-acid biosynthesis. Proteins placed by automatic annotation (unreviewed entries).

Sub-pathway: D-alanine from L-alanine
Step 1 of 1: alanine racemase (EC 5.1.1.1). Genes: alr (FW784_04890, A0A5D8Z7M4)
  L-alanine = D-alanine [RHEA:20249]
